Vitamin B2 metabolism in Lactobacillus crispatus FB077 07
Subsystem of AGORA2 Lactobacillus crispatus FB077 07, a genome-scale metabolic model of Lactobacillus crispatus FB077 07, version 2.01. It holds 13 reactions and 19 genes.
Reactions are grouped by the subsystem they have in other AGORA2 strains.

1. 3,4-Dihydroxy-2-butanone-4-phosphate synthase (DB4PS), EC 4.1.99.12
   D-ribulose 5-phosphate(2-) → 3,4-dihydroxy-2-butanone 4-phosphate + Formate + H+  (cytoplasm)
   Genes: 883092.3."870_6.peg or 883092.3.897_6".peg

2. riboflavin synthase (RBFSa), EC 2.5.1.9
   4-(1-D-Ribitylamino)-5-aminouracil + 3,4-dihydroxy-2-butanone 4-phosphate → 6,7-Dimethyl-8-(1-D-ribityl)lumazine + 2 H2O + phosphate  (cytoplasm)
   Genes: 883092.3."871_8.peg or 883092.3.898_8".peg

3. riboflavin synthase (RBFSb), EC 2.5.1.9
   2 6,7-Dimethyl-8-(1-D-ribityl)lumazine → 4-(1-D-Ribitylamino)-5-aminouracil + Riboflavin  (cytoplasm)
   Genes: 883092.3."869_10.peg or 883092.3.896_10".peg

4. Riboflavin Kinase (RBFK), EC 2.7.1.26
   ATP + Riboflavin → ADP + FMN + H+  (cytoplasm)
   Genes: 883092.3.1755_17_19.peg

5. Acid Phosphatase (FMN) (ACP1_FMN_), EC 3.1.3.2
   FMN + H2O → phosphate + Riboflavin  (cytoplasm)
   Genes: WP_005724276.1

6. FMN Adenylyltransferase (FMNAT), EC 2.7.7.2
   ATP + FMN + H+ → FAD + Diphosphate  (cytoplasm)
   Genes: 883092.3.1755_17_19.peg

7. FMN reductase (FMNRx), EC 1.5.1.29
   FMN + H+ + NADH → Reduced FMN + NAD+  (cytoplasm)
   Genes: E6A57_RS09195 or WP_005720958.1

8. diaminohydroxyphosphoribosylaminopryrimidine deaminase (25drapp) (DHPPDA2), EC 3.5.4.26
   2,5-Diamino-6-(ribosylamino)-4-(3H)-pyrimidinone 5-phosphate + H2O + H+ → 5-Amino-6-(5-phosphoribosylamino)uracil + Ammonium  (cytoplasm)
   Genes: 883092.3."868_2_5.peg or 883092.3.895_2_5".peg

9. 5-amino-6-(5-phosphoribosylamino)uracil reductase (APRAUR), EC 1.1.1.193
   5-Amino-6-(5-phosphoribosylamino)uracil + H+ + NADPH → 5-Amino-6-(5-phosphoribitylamino)uracil + NADP+  (cytoplasm)
   Genes: 883092.3."868_2_5.peg or 883092.3.895_2_5".peg

10. Ferroxidase (FERO), EC 1.16.3.1
   4 Fe2+ + 4 H+ + O2 → 4 Fe3+ + 2 H2O  (cytoplasm)
   Genes: HMPREF9249_RS04610

11. GTP cyclohydrolase II (GTPCII), EC 3.5.4.25
   GTP + 3 H2O → 2,5-Diamino-6-hydroxy-4-(5-phosphoribosylamino)-pyrimidine + Formate + 2 H+ + Diphosphate  (cytoplasm)
   Genes: 883092.3."870_6.peg or 883092.3.897_6".peg

12. diaminohydroxyphosphoribosylaminopyrimidine deaminase (DHPPDA), EC 3.5.4.26
   2,5-Diamino-6-hydroxy-4-(5-phosphoribosylamino)-pyrimidine + H2O + H+ → 5-Amino-6-(5-phosphoribosylamino)uracil + Ammonium  (cytoplasm)
   Genes: (HMPREF9249_RS04535 or HMPREF9249_RS04405) and (HMPREF9249_RS04405 or HMPREF9249_RS04535)

13. GTP diphosphokinase (GTPDPK), EC 2.7.6.5
   ATP + GTP → AMP + Guanosine 3-diphosphate 5-triphosphate + H+  (cytoplasm)
   Genes: HMPREF9249_RS07125 or HMPREF9249_RS05910 or yjbM or WP_005729567.1

Genes: WP_005724276.1, 883092.3."868_2_5.peg, 883092.3.895_2_5".peg, 883092.3."870_6.peg, 883092.3.897_6".peg, HMPREF9249_RS04535, HMPREF9249_RS04405, HMPREF9249_RS04610, 883092.3.1755_17_19.peg, E6A57_RS09195, WP_005720958.1, HMPREF9249_RS07125, HMPREF9249_RS05910, yjbM, WP_005729567.1, 883092.3."871_8.peg, 883092.3.898_8".peg, 883092.3."869_10.peg, 883092.3.896_10".peg